Organism: Solanum tuberosum
Source: MapMan bin assignment (Mercator4 v7, UniTato)

Genes assigned to this bin (2):
- Soltu.DM.02G027660
- Soltu.DM.08G005510

MapMan bin: 26 > 4 > 1 > 5
Identifier: 26.4.1.5
Parent bin: External stimuli response > gravity > sensing and signalling
